Cell-extracellular matrix interactions

Organism: Drosophila melanogaster
Source: Reactome R-DME-446353

Inferred computationally, by protein orthology, from the curated human pathway; names of forms and residue numbers follow that pathway's proteins.

PMID: 16314921, 15246679

Parent pathway: Cell junction organization
Sub-pathways:
- Localization of the PINCH-ILK-PARVIN complex to focal adhesions
- Regulation of cytoskeletal remodeling and cell spreading by IPP complex components

Steps, following the curated links (steps without a link are placed after those that make their inputs):

Step 1. Formation of the PINCH-ILK-parvin complex
Reaction: PINCH + ILK + alpha/beta parvin => PINCH-ILK-parvin complex
Takes place in: cytosol
Where:
  PINCH = any of stck(2-325)
  alpha/beta parvin = any of parvin(1-372)
  PINCH-ILK-parvin complex = complex of ILK, alpha/beta parvin, stck(1-341)
PMID: 11331308, 10574708, 14551191, 11078733, 12651156, 12432066
Next: Localization of the PINCH-ILK-PARVIN complex to focal adhesions

Step 2. Migfilin interacts with VASP
Reaction: Zyx + ena => MIGFILIN:VASP
Takes place in: cytosol
Where:
  MIGFILIN:VASP = complex of Zyx, ena
PMID: 16531412

Step 3. Mig-2 recruits Migfilin to the cell-ECM adhesions
Reaction: Zyx + Fit1(1-680) => MIG-2:MIGFILIN
Takes place in: cytosol
Where:
  MIG-2:MIGFILIN = complex of Zyx, Fit1(1-680)
PMID: 12679033

Step 4. MigFilin associates with Filamin and F-actin
Reaction: Zyx + cher + F-actin => Migfilin:Filamin A:F-actin
Takes place in: cytosol
Where:
  Migfilin:Filamin A:F-actin = complex of Zyx, cher, F-actin
PMID: 12679033

Genes (sub-pathways included) (14): Actn, Dys, Fit1, Ilk, Pax, RtGEF, Zyx, cdi, cher, ena, ics, mys, parvin, stck